MapMan bin: Coenzyme metabolism > pyridoxalphosphate biosynthesis > pyridoxal 5'-phosphate synthase complex
Species: Utricularia gibba
Database: MapMan bin assignment (PLAZA 5.0)
Identifier: 7.7.1
Parent bin: Coenzyme metabolism > pyridoxalphosphate biosynthesis
Child terms with annotated genes: Coenzyme metabolism > pyridoxalphosphate biosynthesis > pyridoxal 5'-phosphate synthase complex > synthase component (2); Coenzyme metabolism > pyridoxalphosphate biosynthesis > pyridoxal 5'-phosphate synthase complex > glutaminase component (1)

Coenzyme metabolism > pyridoxalphosphate biosynthesis > pyridoxal 5'-phosphate synthase complex > synthase component (2):
unitig_26.g10214, unitig_26.g10215

Coenzyme metabolism > pyridoxalphosphate biosynthesis > pyridoxal 5'-phosphate synthase complex > glutaminase component (1):
unitig_0.g1517
